Fatty acid beta-oxidation in Flavobacterium cutihirudinis

Class: Lipid metabolism. Proteins placed by automatic annotation (unreviewed entries).

Member: 3-hydroxyacyl-CoA dehydrogenase (EC 1.1.1.35). Genes: BD847_2646 (A0A3D9FSK5)
  a (3S)-3-hydroxyacyl-CoA + NAD(+) = a 3-oxoacyl-CoA + NADH + H(+) [RHEA:22432]
